Geraniol degradation in Cucumis sativus
Subsystem of Path2Models BMID000000142512, a genome-scale metabolic model of Cucumis sativus. It holds 1 reaction and 2 genes.
The model assigns no subsystems; reactions are grouped by the KEGG pathway of their KEGG reaction, so a group may be only a fragment of its pathway. Arrows are two-way because the pipeline did not curate directions.

1. 3-hydroxy-3-(4-methylpent-3-en-1-yl)glutaryl-CoA acetate-lyase (7-methyl-3-oxooct-6-enoyl-CoA-forming) (MNXR56735_i), EC 4.1.3.26, 4.1.3.4
   4 H(+) + acetate + 7-methyl-3-oxooct-6-enoyl-CoA OK <-> 4 H(+) + 3-hydroxy-3-(4-methylpent-3-en-1-yl)glutaryl-CoA(5-)  (intracellular)
   Genes: LOC101203798 or LOC101207316

Genes: LOC101203798, LOC101207316